# Solute transport > channels > fluoride anion export channel (FEX)

Organism: Trifolium pratense
Source: MapMan bin assignment (PLAZA 5.0)

Genes assigned to this bin (2):
- TPR.G19881
- TPR.G39483

Identifier: 24.3.16
Parent bin: Solute transport > channels
